Pyrimidine synthesis in Leminorella grimontii ATCC 33999
Subsystem of AGORA2 Leminorella grimontii ATCC 33999, a genome-scale metabolic model of Leminorella grimontii ATCC 33999, version 2.01. It holds 10 reactions and 17 genes.
Reactions are grouped by the subsystem they have in other AGORA2 strains.

1. Carbamoyl-Phosphate Synthase (Glutamine-Hydrolysing), EC 6.3.5.5
   2 ATP + L-glutamine + H2O + Bicarbonate => 2 ADP + Carbamoyl phosphate + L-glutamate + 2 H+ + phosphate  (cytoplasm)
   Genes: g.206563.CDS.2355

2. aspartate carbamoyltransferase, EC 2.1.3.2
   L-aspartate + Carbamoyl phosphate => N-Carbamoyl-L-aspartate + H+ + phosphate  (cytoplasm)
   Genes: g.206563.CDS.1901

3. Dihydroorotase, EC 3.5.2.3
   (S)-dihydroorotate + H2O <=> N-Carbamoyl-L-aspartate + H+  (cytoplasm)
   Genes: g.206563.CDS.1792 or g.206563.CDS.1236

4. CTP Synthase (Glutamine), EC 6.3.4.2
   ATP + L-glutamine + H2O + UTP => ADP + CTP + L-glutamate + 2 H+ + phosphate  (cytoplasm)
   Genes: g.206563.CDS.2355 or g.206563.CDS.2676

5. dihydoorotic acid dehydrogenase (quinone8), EC 1.3.5.2
   (S)-dihydroorotate + Ubiquinone-8 => Orotate + Ubiquinol-8  (cytoplasm)
   Genes: g.206563.CDS.2808

6. Orotidine-5-phosphate pyrophosphate phosphoribosyltransferase, EC 2.4.2.10
   Orotate + 5-Phospho-alpha-D-ribose 1-diphosphate => Orotidine 5-phosphate + Diphosphate  (cytoplasm)
   Genes: g.206563.CDS.1611 or g.206563.CDS.350

7. Orotidine-5-Phosphate Decarboxylase, EC 4.1.1.23
   H+ + Orotidine 5-phosphate => CO2 + UMP  (cytoplasm)
   Genes: g.206563.CDS.629

8. dihydroorotic acid (menaquinone-8), EC 1.3.5.2
   (S)-dihydroorotate + Menaquinone 8 => Menaquinol 8 + Orotate  (cytoplasm)
   Genes: g.206563.CDS.2808

9. thymidine kinase GTPThymidine, EC 2.7.1.21
   GTP + Thymidine => dTMP + GDP + H+  (cytoplasm)

10. yUMP synthetase, EC 4.2.1.70
   alpha-D-Ribose 5-phosphate + uracil <=> H2O + Pseudouridine 5-phosphate  (cytoplasm)
   Genes: (g.206563.CDS.2064 and g.206563.CDS.2244) or (g.206563.CDS.2066 and g.206563.CDS.955 and g.206563.CDS.1170 and g.206563.CDS.1532 and g.206563.CDS.741 and g.206563.CDS.219)